A KEGG organism pathway
Organism: Bifidobacterium lemurum (Prokaryotes > Bacteria > Actinomycetota > Bifidobacterium)
Derived from the reference map by orthology, which does not show that the pathway is active here.

Reaction sequence 1
1. D-Glucuronate <=> D-Fructuronate (R01482, EC 5.3.1.12). Catalysed by glucuronate isomerase: uxaC (BL8807_06555), uxaC (BL8807_11485).
2. D-Fructuronate <=> D-Mannonate. D-Mannonate + NAD+ <=> D-Fructuronate + NADH + H+ (R02454, EC 1.1.1.57). Catalysed by fructuronate reductase: BL8807_06535.
3. D-Mannonate <=> 2-Dehydro-3-deoxy-D-gluconate. D-Mannonate <=> 2-Dehydro-3-deoxy-D-gluconate + H2O (R05606, EC 4.2.1.8). Catalysed by mannonate dehydratase: uxuA (BL8807_06540).
4. 2-Dehydro-3-deoxy-D-gluconate <=> 2-Dehydro-3-deoxy-6-phospho-D-gluconate. ATP + 2-Dehydro-3-deoxy-D-gluconate <=> ADP + 2-Dehydro-3-deoxy-6-phospho-D-gluconate (R01541, EC 2.7.1.45). Catalysed by 2-dehydro-3-deoxygluconokinase: BL8807_06545, BL8807_07045, BL8807_11540.
5. 2-Dehydro-3-deoxy-6-phospho-D-gluconate <=> Pyruvate + D-Glyceraldehyde 3-phosphate. 2-Dehydro-3-deoxy-6-phospho-D-gluconate <=> D-Glyceraldehyde 3-phosphate + Pyruvate (R05605, EC 4.1.2.14). Catalysed by 2-dehydro-3-deoxyphosphogluconate aldolase / (4S)-4-hydroxy-2-oxoglutarate aldolase: eda (BL8807_06550), eda (BL8807_11535).

Reaction sequence 2
1. D-Galacturonate <=> D-Tagaturonate (R01983, EC 5.3.1.12). Catalysed by glucuronate isomerase: uxaC.
2. D-Tagaturonate => D-Altronate. D-Altronate + NAD+ <=> D-Tagaturonate + NADH + H+ (R02555, EC 1.1.1.58). Catalysed by tagaturonate reductase: BL8807_11495.
3. D-Altronate => 2-Dehydro-3-deoxy-D-gluconate. D-Altronate <=> 2-Dehydro-3-deoxy-D-gluconate + H2O (R01540, EC 4.2.1.7). Catalysed by altronate hydrolase: BL8807_11440.
4. 2-Dehydro-3-deoxy-D-gluconate <=> 2-Dehydro-3-deoxy-6-phospho-D-gluconate. Reaction R01541 (BL8807_06545, BL8807_07045, BL8807_11540), as in step 4 of reaction sequence 1.
5. 2-Dehydro-3-deoxy-6-phospho-D-gluconate <=> Pyruvate + D-Glyceraldehyde 3-phosphate. Reaction R05605 (eda), as in step 5 of reaction sequence 1.

Further reactions
* D-Xylulose <=> D-Xylulose 5-phosphate. ATP + D-Xylulose <=> ADP + D-Xylulose 5-phosphate (R01639, EC 2.7.1.17). Catalysed by xylulokinase: BL8807_01370.
* D-Glucose 1-phosphate => UDP-glucose. UTP + D-Glucose 1-phosphate <=> Diphosphate + UDP-glucose (R00289, EC 2.7.7.9). Catalysed by UTP--glucose-1-phosphate uridylyltransferase: BL8807_09540.
* D-Xylose <=> D-Xylulose (R01432, EC 5.3.1.5). Catalysed by xylose isomerase: xylA (BL8807_01545).
* D-Xylulose <=> D-Lyxose (R01898, EC 5.3.1.15). Catalysed by D-lyxose ketol-isomerase: BL8807_10595.
* 2-Dehydro-3-deoxy-D-gluconate <=> (4S)-4,6-Dihydroxy-2,5-dioxohexanoate. 2-Dehydro-3-deoxy-D-gluconate + NAD+ <=> (4S)-4,6-Dihydroxy-2,5-dioxohexanoate + NADH + H+ (R01542, EC 1.1.1.127). Catalysed by 2-dehydro-3-deoxy-D-gluconate 5-dehydrogenase: BL8807_07100.
* D-Ribulose 5-phosphate <=> D-Xylulose 5-phosphate (R01529, EC 5.1.3.1). Catalysed by ribulose-phosphate 3-epimerase: rpe (BL8807_09460).
* L-Arabinose <=> L-Ribulose (R01761, EC 5.3.1.4). Catalysed by L-arabinose isomerase: araA (BL8807_02180).
* L-Ribulose 5-phosphate <=> D-Xylulose 5-phosphate (R05850, EC 5.1.3.4). Catalysed by L-ribulose-5-phosphate 4-epimerase: BL8807_02185.

Name of this pathway: Pentose and glucuronate interconversions - Bifidobacterium lemurum
KEGG pathway blem00040
Class: Metabolism > Carbohydrate metabolism

Modules complete in this genome
* Glucuronate degradation, glucuronate => pyruvate + glyceraldehyde-3P (M00061)
* Galacturonate degradation, bacteria, galacturonate => pyruvate + glyceraldehyde-3P (M00631)
